One subsystem of EMBL GEMs Caminibacter mediatlanticus TB 2, a genome-scale metabolic model of Caminibacter mediatlanticus TB 2: 8 reactions and 9 genes.
The model file names no subsystems; reactions are grouped by the subsystem or pathway that their identifiers have in BiGG, VMH, KEGG or MetaCyc, so a group may be only a fragment of its pathway.

1. ATP-Citrate lyase, EC 4.1.3.6
   ATP + Citrate + CoA -> Acetyl-CoA + ADP + Oxaloacetate + Phosphate  (cytosol)
   Genes: WP_007475383.1 and WP_007475385.1

2. Malate dehydrogenase, EC 1.1.1.37
   L-Malate + NAD+ <-> H+ + NADH + Oxaloacetate  (cytosol)
   Genes: WP_007474168.1

3. Aconitase, EC 4.2.1.3
   Citrate <-> Isocitrate  (cytosol)
   Genes: WP_007474665.1

4. Aconitase (half-reaction B, Isocitrate hydro-lyase), EC 4.2.1.3
   Cis-Aconitate + H2O <-> Isocitrate  (cytosol)
   Genes: WP_007474665.1

5. Isocitrate dehydrogenase (NADP), EC 1.1.1.42
   Isocitrate + NADP+ <-> 2-Oxoglutarate + CO2 + NADPH  (cytosol)
   Genes: WP_007474166.1

6. Aconitase (half-reaction A, Citrate hydro-lyase), EC 4.2.1.3
   Citrate <-> Cis-Aconitate + H2O  (cytosol)
   Genes: WP_007474665.1

7. Fumarase, EC 4.2.1.2
   Fumarate + H2O <-> L-Malate  (cytosol)
   Genes: WP_007474169.1 and WP_007474170.1

8. Succinyl-CoA synthetase (ADP-forming), EC 6.2.1.5
   ATP + CoA + Succinate <-> ADP + Phosphate + Succinyl-CoA  (cytosol)
   Genes: WP_007474171.1 and WP_007474172.1

Genes: WP_007475383.1, WP_007475385.1, WP_007474665.1, WP_007474169.1, WP_007474170.1, WP_007474166.1, WP_007474168.1, WP_007474171.1, WP_007474172.1

Subsystem: Citric Acid Cycle